Glycerol degradation via glycerol kinase pathway in Romboutsia maritimum

Class: Polyol metabolism. Proteins placed by automatic annotation (unreviewed entries).

Sub-pathway: sn-glycerol 3-phosphate from glycerol
Step 1 of 1: glycerol kinase (EC 2.7.1.30). Genes: glpK (CHF27_007770, A0A371ISQ7)
  glycerol + ATP = sn-glycerol 3-phosphate + ADP + H(+) [RHEA:21644]
